Photosynthesis > photophosphorylation > photosystem II > photosynthetic acclimation > non-photochemical quenching (NPQ) > qH-type antenna quenching > NPQ-regulatory lipocalin (LCNP)
Cucumis sativus L., MapMan bin assignment (PLAZA 5.0)

Identifier: 1.1.1.5.3.2.1
Parent bin: Photosynthesis > photophosphorylation > photosystem II > photosynthetic acclimation > non-photochemical quenching (NPQ) > qH-type antenna quenching

Genes assigned to this bin (1):
- CsaV3_3G023260
